Organism: Erigeron canadensis
Source: MapMan bin assignment (PLAZA 5.0)

Receptor protein (1):
ECA247G2676

Transducer (1):
ECA233G0398

Modulator (8):
ECA232G3486, ECA240G3799, ECA233G1727, ECA233G4960, ECA234G0558, ECA248G1282, ECA234G0877, ECA238G1510

Transducer (2):
ECA236G1958, ECA247G1450

MapMan bin: Phytohormone action > strigolactone > perception and signal transduction
Identifier: 11.9.2
Parent bin: Phytohormone action > strigolactone
Child terms with annotated genes: Phytohormone action > strigolactone > perception and signal transduction > receptor protein (D14) (1); Phytohormone action > strigolactone > perception and signal transduction > signal transducer (MAX2) (1); Phytohormone action > strigolactone > perception and signal transduction > signal modulator (SMXL) (8); Phytohormone action > strigolactone > perception and signal transduction > signal transducer (KUF1) (2)
